A KEGG organism pathway
Organism: Piscinibacterium candidicorallinum (Prokaryotes > Bacteria > Betaproteobacteria > Piscinibacterium)
Derived from the reference map by orthology, which does not show that the pathway is active here.
Only part of this genome's gene assignments is listed here.

## Reactions
  dTDP-glucose => dTDP-4-oxo-6-deoxy-D-glucose. dTDP-glucose <=> dTDP-4-oxo-6-deoxy-D-glucose + H2O (R06513, EC 4.2.1.46). Catalysed by dTDP-glucose 4,6-dehydratase: rfbB (ACMDW7_03185).

The pathway described above: Biosynthesis of vancomycin group antibiotics - Piscinibacterium candidicorallinum
KEGG pathway pcaz01055
Class: Metabolism > Metabolism of terpenoids and polyketides
